Organism: Canis familiaris

Inferred computationally, by protein orthology, from the curated human pathway; names of forms and residue numbers follow that pathway's proteins.

Steps in order:

Step 1: RHOQ GEFs activate RHOQ
Inputs: RHOQ:GDP [plasma membrane] + GTP [cytosol]
Outputs: GDP [cytosol] + RHOQ:GTP [plasma membrane]
Catalyst: RHOQ GEFs [cytosol], guanyl-nucleotide exchange factor activity
Where:
  RHOQ:GDP = complex of GDP, RHOQ
  RHOQ:GTP = complex of RHOQ, GTP
  RHOQ GEFs = any of Homologues of ITSN1, PREX1
  Homologues of ITSN1 = any of A0A8I3P9Q7, ITSN1
References, PMID: 21454492, 17214551, 25678704, 19713215, 23255595, 19258391, 7721814, 9857026, 24297911
Followed by: step 4, step 5, step 2

Step 2: RHOQ translocates to the Golgi-associated vesicle membranes
Inputs: RHOQ:GTP [plasma membrane]
Outputs: RHOQ:GTP [Golgi-associated vesicle membrane]
References, PMID: 15546864
Followed by: step 3

Step 3: RHOQ binds GOPC:CFTR
Inputs: RHOQ:GTP + GOPC:CFTR
Outputs: RHOQ:GTP:GOPC:CFTR
Compartment: Golgi-associated vesicle membrane
Where:
  GOPC:CFTR = complex of GOPC dimer, CFTR dimer
  GOPC dimer = complex of 2 GOPC
  CFTR dimer = complex of 2 Homologues of CFTR
  Homologues of CFTR = any of CFTR
  RHOQ:GTP:GOPC:CFTR = complex of RHOQ:GTP, GOPC:CFTR
References, PMID: 15546864, 11162552

Step 4: RHOQ binds effectors at the plasma membrane
Inputs: RHOQ effectors [cytosol] + RHOQ:GTP [plasma membrane]
Outputs: RHOQ:GTP:RHOQ effectors [plasma membrane]
Where:
  RHOQ effectors = any of ARHGAP33, CDC42EP3, PAK1 dimer, TRIP10 dimer, ARHGAP1, ARHGEF7, ARL13B, CAV1, CDC42, CDC42BPA, CDC42BPB, CDC42EP1, CDC42EP2, CPNE8, DEPDC1B, DIAPH3, FNBP1 dimer, GFOD1, GIT1, GIT2, GJA1, IQGAP3 dimer, JUP, LAMTOR1, MPP7, PAK2 dimer, PAK4, PLEKHG3, RAB7A(1-207), SCRIB, SLC1A5, SLC4A7, SNAP23, STEAP3, STOM, TFRC(1-760), VAMP3, VANGL1, WASL, WWP2
  PAK1 dimer = complex of 2 PAK1
  TRIP10 dimer = complex of 2 TRIP10
  DIAPH3 (as a complex) = complex of 2 DIAPH3
  FNBP1 dimer = complex of 2 FNBP1
  IQGAP3 dimer = complex of 2 IQGAP3
  PAK2 dimer = complex of 2 PAK2
  RHOQ:GTP:RHOQ effectors = complex of RHOQ effectors, RHOQ:GTP
References, PMID: 31871319, 12456725, 12773384, 10967094, 11185749, 24355937, 10490598, 12242347

Step 5: RHOQ GAPs stimulate RHOQ GTPase activity
Inputs: H2O [cytosol] + RHOQ:GTP [plasma membrane]
Outputs: Pi [cytosol] + RHOQ:GDP [plasma membrane]
Catalyst: RHOQ GAPs [cytosol], GTPase activator activity
Where:
  RHOQ GAPs = any of ARHGAP1, ARHGAP26, DLC1, ARHGAP5, ARHGAP17, ARHGAP21, ARHGAP32, ARHGAP35, DEPDC1B, OPHN1, SRGAP2, SYDE1
References, PMID: 31871319, 27481945

Genes (56): A0A8I3P9Q7, ARHGAP1, ARHGAP17, ARHGAP21, ARHGAP26, ARHGAP32, ARHGAP33, ARHGAP35, ARHGAP5, ARHGEF7, ARL13B, CAV1, CDC42, CDC42BPA, CDC42BPB, CDC42EP1, CDC42EP2, CDC42EP3, CFTR, CPNE8, DEPDC1B, DIAPH3, DLC1, FNBP1, GFOD1, GIT1, GIT2, GJA1, GOPC, IQGAP3, ITSN1, JUP, LAMTOR1, MPP7, OPHN1, PAK1, PAK2, PAK4, PLEKHG3, PREX1, RAB7A, RHOQ, SCRIB, SLC1A5, SLC4A7, SNAP23, SRGAP2, STEAP3, STOM, SYDE1, TFRC, TRIP10, VAMP3, VANGL1, WASL, WWP2

Name of the pathway: RHOQ GTPase cycle
Reactome R-CFA-9013406

Part of: RHO GTPase cycle

References, PMID: 12456725, 10967094, 25482645, 14617354, 19846717, 19269969, 11306516, 10445846, 27556037, 24613967, 11149925, 16950130, 12867054, 22605667